One subsystem of EMBL GEMs Brevundimonas aveniformis DSM 17977, a genome-scale metabolic model of Brevundimonas aveniformis DSM 17977: 4 reactions and 1 gene.
The model file names no subsystems; reactions are grouped by the subsystem or pathway that their identifiers have in BiGG, VMH, KEGG or MetaCyc, so a group may be only a fragment of its pathway.

reaction | equation | compartment | EC | gene rule | PMID
4 hydroxyphenylacetate 3 monooxygenase FADH2 | FADH2 + O2 + 4-Hydroxyphenylacetate → FAD + H2O + 3-4-Dihydroxyphenylacetate | cytosol | 1.14.14.9 | - | -
3 4 dihydroxyphenylacetate 2 3 dioxygenase | O2 + 3-4-Dihydroxyphenylacetate → H+ + 2-Hydroxy-5-carboxymethylmuconate-Semialdehyde | cytosol | 1.13.11.15 | - | -
4 carboxy 2 hydroxymuconate 6 semialdehyde dehydrogenase | H2O + NAD+ + 2-Hydroxy-5-carboxymethylmuconate-Semialdehyde → 2 H+ + NADH + 5-Carboxymethyl-2-hydroxymuconate | cytosol | 1.2.1.60 | - | -
5 carboxy 2 oxohept 3 enedioate decarboxylation | H+ + 5-Carboxy-2-oxohept-3-enedioate → CO2 + 2-Hydroxyhepta-2-4-dienedioate | cytosol | - | WP_029085881.1 | -

Subsystem: 4 hydroxyphenylacetate catabolism